A KEGG organism pathway
Organism: Staphylococcus debuckii (Prokaryotes > Bacteria > Bacilli > Staphylococcus)
The steps and any description are KEGG's general ones. This genome's genes are matched to them by orthology.

## Reaction sequence 1
Step 1: UDP-N-acetyl-alpha-D-glucosamine => UDP-2-acetamido-2,6-dideoxy-beta-L-arabino-hexos-4-ulose. UDP-N-acetyl-alpha-D-glucosamine <=> UDP-2-acetamido-2,6-dideoxy-beta-L-arabino-hexos-4-ulose + H2O (R09697, EC 4.2.1.115). Catalysed by UDP-N-acetylglucosamine 4,6-dehydratase: CNQ82_05960.
Step 2: UDP-2-acetamido-2,6-dideoxy-beta-L-arabino-hexos-4-ulose <=> UDP-2-acetamido-2,6-dideoxy-beta-L-lyxo-4-hexulose (R12553, EC 1.1.1.367). Catalysed by UDP-2-acetamido-2,6-beta-L-arabino-hexul-4-ose reductase: CNQ82_05965.
Step 3: UDP-2-acetamido-2,6-dideoxy-beta-L-lyxo-4-hexulose => UDP-2-acetamido-2,6-dideoxy-beta-L-talose. UDP-2-acetamido-2,6-dideoxy-beta-L-lyxo-4-hexulose + NADPH + H+ <=> UDP-2-acetamido-2,6-dideoxy-beta-L-talose + NADP+ (R12552, EC 1.1.1.367). Catalysed by UDP-2-acetamido-2,6-beta-L-arabino-hexul-4-ose reductase: CNQ82_05965.
Step 4: UDP-2-acetamido-2,6-dideoxy-beta-L-talose <=> UDP-N-acetyl-beta-L-fucosamine (R10676, EC 5.1.3.28). Catalysed by UDP-N-acetyl-L-fucosamine synthase: CNQ82_05970.

## Reaction sequence 2
Step 1: UDP-N-acetyl-alpha-D-glucosamine => UDP-2-acetamido-4-dehydro-2,6-dideoxyglucose. UDP-N-acetyl-alpha-D-glucosamine <=> UDP-2-acetamido-4-dehydro-2,6-dideoxyglucose + H2O (R10266, EC 4.2.1.135). Catalysed by UDP-N-acetylglucosamine 4,6-dehydratase: CNQ82_03355.
Step 2: UDP-2-acetamido-4-dehydro-2,6-dideoxyglucose => UDP-2-acetamido-4-amino-2,4,6-trideoxy-D-galactose. UDP-2-acetamido-4-dehydro-2,6-dideoxyglucose + L-Glutamate <=> UDP-2-acetamido-4-amino-2,4,6-trideoxy-D-galactose + 2-Oxoglutarate (R13442, EC 2.6.1.-). Catalysed by UDP-4-amino-4,6-dideoxy-N-acetyl-beta-L-altrosamine / UDP-2-acetamido-4-dehydro-2,6-dideoxyglucose transaminase: CNQ82_02710.
Step 3: UDP-2-acetamido-4-amino-2,4,6-trideoxy-D-galactose => UDP-yelosamine. ATP + UDP-2-acetamido-4-amino-2,4,6-trideoxy-D-galactose + 2-Oxoglutarate <=> ADP + Orthophosphate + UDP-yelosamine (R13401, EC 6.3.2.65). Catalysed by UDP-2-acetamido-4-amino-2,4,6-trideoxy-alpha-D-galactose:2-oxoglutarate ligase: CNQ82_02715.

## Further reactions
* UDP-N-acetyl-alpha-D-glucosamine <=> UDP-N-acetyl-D-mannosamine (R00420, EC 5.1.3.14). Catalysed by UDP-N-acetylglucosamine 2-epimerase (non-hydrolysing): CNQ82_02585, CNQ82_09990.
* N-Acetylneuraminate => N-Acetyl-D-mannosamine. N-Acetylneuraminate <=> N-Acetyl-D-mannosamine + Pyruvate (R01811, EC 4.1.3.3). Catalysed by N-acetylneuraminate lyase: CNQ82_01485.
* D-Glucose 1-phosphate <=> UDP-glucose. UTP + D-Glucose 1-phosphate <=> Diphosphate + UDP-glucose (R00289, EC 2.7.7.9). Catalysed by UTP--glucose-1-phosphate uridylyltransferase: galU (CNQ82_02985), galU (CNQ82_03360).
* N-Acetyl-alpha-D-glucosamine 1-phosphate => UDP-N-acetyl-alpha-D-glucosamine. UTP + N-Acetyl-alpha-D-glucosamine 1-phosphate <=> Diphosphate + UDP-N-acetyl-alpha-D-glucosamine (R00416, EC 2.7.7.23). Catalysed by bifunctional UDP-N-acetylglucosamine pyrophosphorylase / glucosamine-1-phosphate N-acetyltransferase: glmU (CNQ82_00335).

Name of this pathway: O-Antigen nucleotide sugar biosynthesis - Staphylococcus debuckii
KEGG pathway sdb00541
Class: Metabolism > Glycan biosynthesis and metabolism

## Modules complete in this genome
* UDP-L-FucNAc biosynthesis, UDP-GlcNAc => UDP-L-FucNAc (M00923)
* UDP-D-FucNAc4N biosynthesis, UDP-GlcNAc => UDP-D-FucNAc4N (M01037)
* UDP-yelosamine biosynthesis, UDP-GlcNAc => UDP-yelosamine (M01033)
